DNA replication in Ectopseudomonas chengduensis

Class: Genetic information processing. Proteins placed by automatic annotation (unreviewed entries).

Member: ribonucleoside-diphosphate reductase (EC 1.17.4.1). Genes: SAMN05216576_102366 (A0A1G6L3T1), SAMN05216576_102367 (A0A1G6L3W5)
  a 2'-deoxyribonucleoside 5'-diphosphate + [thioredoxin]-disulfide + H2O = a ribonucleoside 5'-diphosphate + [thioredoxin]-dithiol [RHEA:23252]
